A KEGG organism pathway
Organism: Atlantibacter subterraneus (Prokaryotes > Bacteria > Enterobacteria > Atlantibacter)
Genes are placed on KEGG's reference pathway by orthology. The organism may not use every step.

Genes
- recJ (NLZ15_03775): single-stranded-DNA-specific exonuclease RecJ [K07462; EC 3.1.-.-]
- ssb1 (NLZ15_20555): single-stranded DNA-binding protein SSB1 [K03111]
- recF (NLZ15_00015): DNA replication/repair protein RecF [K03629]
- recO (NLZ15_05575): DNA repair protein RecO [K03584]
- recR (NLZ15_05680): recombination mediator RecR [K06187]
- recA (NLZ15_04415): recombinase RecA [K03553]
- polA (NLZ15_22070): DNA polymerase I [K02335; EC 2.7.7.7]
- ruvA (NLZ15_13015): Holliday junction branch migration protein RuvA [K03550]
- ruvB (NLZ15_13010): Holliday junction branch migration DNA helicase RuvB [K03551; EC 5.6.2.4]
- ruvC (NLZ15_13020): crossover junction endodeoxyribonuclease RuvC [K01159; EC 3.1.21.10]
- recG (NLZ15_21910): ATP-dependent DNA helicase RecG [K03655; EC 5.6.2.4]
- recB (NLZ15_04070): exodeoxyribonuclease V subunit beta [K03582; EC 3.1.11.5]
- recC (NLZ15_04060): exodeoxyribonuclease V subunit gamma [K03583; EC 3.1.11.5]
- recD (NLZ15_04075): exodeoxyribonuclease V subunit alpha [K03581; EC 3.1.11.5]
- dnaE (NLZ15_17900): DNA polymerase III subunit alpha [K02337; EC 2.7.7.7]
- dnaN (NLZ15_00010): DNA polymerase III subunit beta [K02338; EC 2.7.7.7]
- dnaX (NLZ15_05670): DNA polymerase III subunit gamma/tau [K02343; EC 2.7.7.7]
- holA (NLZ15_06890): DNA polymerase III subunit delta [K02340; EC 2.7.7.7]
- holB (NLZ15_08940): DNA polymerase III subunit delta' [K02341; EC 2.7.7.7]
- dnaQ (NLZ15_17750): DNA polymerase III subunit epsilon [K02342; EC 2.7.7.7]
- NLZ15_12920: DNA polymerase III subunit theta [K02345; EC 2.7.7.7]
- holC (NLZ15_02495): DNA polymerase III subunit chi [K02339; EC 2.7.7.7]
- NLZ15_19135: DNA polymerase III subunit psi [K02344; EC 2.7.7.7]
- priA (NLZ15_21555): primosomal protein N' [K04066; EC 5.6.2.4]
- priB (NLZ15_19930): primosomal replication protein N [K02686]
- NLZ15_05655: primosomal replication protein [K04067]
- dnaT (NLZ15_19205): primosomal protein DnaT [K02317]

The pathway described above: Homologous recombination - Atlantibacter subterraneus
KEGG pathway asub03440
Class: Genetic Information Processing > Replication and repair

Homologous recombination (HR) is essential for the accurate repair of DNA double-strand breaks (DSBs), potentially lethal lesions. HR takes place in the late S-G2 phase of the cell cycle and involves the generation of a single-stranded region of DNA, followed by strand invasion, formation of a Holliday junction, DNA synthesis using the intact strand as a template, branch migration and resolution. It is investigated that RecA/Rad51 family proteins play a central role. The breast cancer susceptibility protein Brca2 and the RecQ helicase BLM (Bloom syndrome mutated) are tumor suppressors that maintain genome integrity, at least in part, through HR.
